L-leucine biosynthesis in Nocardioides marinisabuli

Class: Amino-acid biosynthesis. Proteins placed by automatic annotation (unreviewed entries).

Sub-pathway: L-leucine from 3-methyl-2-oxobutanoate
Step 1 of 4: 2-isopropylmalate synthase (EC 2.3.3.13). Genes: leuA (BKA08_003705, A0A7Y9JRP5)
  3-methyl-2-oxobutanoate + acetyl-CoA + H2O = (2S)-2-isopropylmalate + CoA + H(+) [RHEA:21524]
Step 2 of 4: 3-isopropylmalate dehydratase (EC 4.2.1.33). Genes: leuC (BKA08_002533, A0A7Y9F403), leuD (BKA08_002534, A0A7Y9JRJ0)
  (2R,3S)-3-isopropylmalate = (2S)-2-isopropylmalate [RHEA:32287]
Step 3 of 4: 3-isopropylmalate dehydrogenase (EC 1.1.1.85). Genes: leuB (BKA08_002497, A0A7Y9F267)
  (2R,3S)-3-isopropylmalate + NAD(+) = 4-methyl-2-oxopentanoate + CO2 + NADH [RHEA:32271]
Step 4 of 4: branched-chain-amino-acid transaminase (EC 2.6.1.42). Genes: BKA08_002498 (A0A7Y9F264)
  L-valine + 2-oxoglutarate = 3-methyl-2-oxobutanoate + L-glutamate [RHEA:24813]
  L-isoleucine + 2-oxoglutarate = (S)-3-methyl-2-oxopentanoate + L-glutamate [RHEA:24801]
  L-leucine + 2-oxoglutarate = 4-methyl-2-oxopentanoate + L-glutamate [RHEA:18321]
